Regulon: Tp1g04970 targets
Species: Thellungiella parvula
Database: PlantRegMap
Method: promoter motif matches that lie in conserved elements or pass the FunTFBS conservation filter

Targets with a functional binding site (FunTFBS) (30):
Tp1g05570, Tp1g07780, Tp1g10700, Tp1g17140, Tp1g26000, Tp2g11840, Tp2g11900, Tp2g18610, Tp2g18970, Tp2g20620, Tp2g20630, Tp2g23660, Tp3g06480, Tp3g10440, Tp3g10570, Tp3g10820, Tp3g33570, Tp4g00470, Tp4g01300, Tp4g11270, Tp5g04260, Tp5g04270, Tp5g08760, Tp5g17620, Tp5g19950,
Tp5g25470, Tp6g15590, Tp6g36670, Tp7g11500, Tp7g15600

Targets with a motif in a conserved element (544):
Tp1g00020 Tp1g00090 Tp1g00160 Tp1g00350 Tp1g00430 Tp1g00540 Tp1g01660 Tp1g02460 Tp1g02750 Tp1g02760 Tp1g02960 Tp1g03230 Tp1g04610 Tp1g04630 Tp1g05250 Tp1g05450 Tp1g07360 Tp1g07690 Tp1g08320 Tp1g08350 Tp1g09080 Tp1g09540 Tp1g09750 Tp1g10280 Tp1g12220
Tp1g12390 Tp1g12580 Tp1g12890 Tp1g13220 Tp1g13360 Tp1g14280 Tp1g14290 Tp1g14430 Tp1g14600 Tp1g14870 Tp1g15660 Tp1g16450 Tp1g16660 Tp1g16900 Tp1g17590 Tp1g17820 Tp1g17830 Tp1g19130 Tp1g19140 Tp1g20130 Tp1g20360 Tp1g21370 Tp1g21380 Tp1g21690 Tp1g21790
Tp1g22180 Tp1g22830 Tp1g22950 Tp1g23120 Tp1g23400 Tp1g23420 Tp1g23640 Tp1g24390 Tp1g24670 Tp1g25270 Tp1g27100 Tp1g27210 Tp1g27580 Tp1g27680 Tp1g27980 Tp1g28240 Tp1g28510 Tp1g28550 Tp1g28770 Tp1g28860 Tp1g28870 Tp1g29390 Tp1g31440 Tp1g32720 Tp1g33540
Tp1g34120 Tp1g34510 Tp1g35380 Tp1g35390 Tp1g36410 Tp1g36650 Tp1g37790 Tp1g38150 Tp1g38610 Tp1g38760 Tp1g38770 Tp1g39320 Tp1g39900 Tp1g40280 Tp1g40590 Tp1g40600 Tp1g40960 Tp1g41460 Tp1g41480 Tp1g41840 Tp2g00230 Tp2g00240 Tp2g00340 Tp2g00710 Tp2g01520
Tp2g02010 Tp2g02780 Tp2g03490 Tp2g03500 Tp2g04710 Tp2g05010 Tp2g06030 Tp2g07190 Tp2g10290 Tp2g12370 Tp2g12390 Tp2g12400 Tp2g12540 Tp2g12680 Tp2g13590 Tp2g14010 Tp2g14060 Tp2g14490 Tp2g14920 Tp2g16430 Tp2g16520 Tp2g16570 Tp2g17910 Tp2g18250 Tp2g18690
Tp2g19360 Tp2g19390 Tp2g20820 Tp2g21260 Tp2g21830 Tp2g22740 Tp2g22750 Tp2g23710 Tp2g24270 Tp2g24970 Tp2g25830 Tp2g27310 Tp2g27630 Tp2g28510 Tp2g29120 Tp2g29430 Tp2g29450 Tp2g29500 Tp2g29780 Tp2g30140 Tp2g30250 Tp2g30370 Tp2g30400 Tp2g30450 Tp2g30600
Tp2g30740 Tp3g00180 Tp3g00330 Tp3g00430 Tp3g00700 Tp3g01140 Tp3g01270 Tp3g01340 Tp3g01460 Tp3g01660 Tp3g01810 Tp3g02070 Tp3g02600 Tp3g03170 Tp3g03330 Tp3g03340 Tp3g03710 Tp3g04100 Tp3g05140 Tp3g05220 Tp3g05740 Tp3g05820 Tp3g05910 Tp3g06490 Tp3g06840
Tp3g07800 Tp3g07960 Tp3g08000 Tp3g08230 Tp3g08240 Tp3g08360 Tp3g08410 Tp3g08610 Tp3g08810 Tp3g08830 Tp3g08980 Tp3g09360 Tp3g09580 Tp3g10020 Tp3g10490 Tp3g10950 Tp3g11500 Tp3g11900 Tp3g12110 Tp3g12370 Tp3g12380 Tp3g13490 Tp3g14660 Tp3g15210 Tp3g15220
Tp3g15490 Tp3g15640 Tp3g15800 Tp3g16230 Tp3g16620 Tp3g16730 Tp3g16780 Tp3g17170 Tp3g17280 Tp3g17420 Tp3g17560 Tp3g17870 Tp3g18030 Tp3g18060 Tp3g18250 Tp3g18560 Tp3g19070 Tp3g19210 Tp3g19320 Tp3g20170 Tp3g20360 Tp3g20510 Tp3g20680 Tp3g20800 Tp3g21220
Tp3g22200 Tp3g22730 Tp3g24270 Tp3g24630 Tp3g28220 Tp3g29240 Tp3g29900 Tp3g30310 Tp3g30510 Tp3g32250 Tp3g33680 Tp3g33690 Tp4g00300 Tp4g00780 Tp4g01430 Tp4g01640 Tp4g02090 Tp4g02550 Tp4g03070 Tp4g03100 Tp4g05210 Tp4g08770 Tp4g10000 Tp4g11280 Tp4g11420
Tp4g12640 Tp4g13390 Tp4g13620 Tp4g13700 Tp4g14130 Tp4g14930 Tp4g17740 Tp4g17910 Tp4g18420 Tp4g18450 Tp4g19000 Tp4g19480 Tp4g19560 Tp4g19590 Tp4g20000 Tp4g20300 Tp4g20430 Tp4g20660 Tp4g21150 Tp4g21270 Tp4g21440 Tp4g21490 Tp4g21580 Tp4g21870 Tp4g22080
Tp4g22300 Tp4g22740 Tp4g22770 Tp4g23090 Tp4g23100 Tp4g23210 Tp4g23490 Tp4g23710 Tp4g23920 Tp4g24860 Tp4g24890 Tp4g24900 Tp4g25460 Tp4g25470 Tp4g25510 Tp4g26490 Tp4g26590 Tp4g26680 Tp4g27350 Tp4g27550 Tp4g28300 Tp4g29050 Tp4g29450 Tp5g00030 Tp5g00090
Tp5g01030 Tp5g01790 Tp5g03690 Tp5g05020 Tp5g05390 Tp5g05680 Tp5g05800 Tp5g07070 Tp5g08380 Tp5g08470 Tp5g08510 Tp5g08530 Tp5g08920 Tp5g09320 Tp5g09480 Tp5g10000 Tp5g10380 Tp5g10440 Tp5g10450 Tp5g11320 Tp5g11400 Tp5g11590 Tp5g12100 Tp5g12670 Tp5g12710
Tp5g12900 Tp5g12980 Tp5g13170 Tp5g13290 Tp5g13520 Tp5g14040 Tp5g14120 Tp5g14420 Tp5g15750 Tp5g15770 Tp5g15910 Tp5g17110 Tp5g17930 Tp5g22090 Tp5g22100 Tp5g22170 Tp5g22270 Tp5g22330 Tp5g23020 Tp5g23670 Tp5g23850 Tp5g24110 Tp5g24170 Tp5g24810 Tp5g25060
Tp5g25260 Tp5g25930 Tp5g26380 Tp5g26480 Tp5g26500 Tp5g26660 Tp5g26790 Tp5g27150 Tp5g28020 Tp5g29010 Tp5g29140 Tp5g29250 Tp5g29260 Tp5g29890 Tp5g30370 Tp5g30650 Tp5g31910 Tp5g32640 Tp5g33720 Tp5g33760 Tp5g34590 Tp5g35010 Tp5g35080 Tp5g35090 Tp5g35220
Tp5g35840 Tp5g35950 Tp5g35980 Tp5g36040 Tp6g00300 Tp6g01010 Tp6g01540 Tp6g01720 Tp6g01730 Tp6g01760 Tp6g01770 Tp6g01880 Tp6g02400 Tp6g03350 Tp6g05660 Tp6g08030 Tp6g12400 Tp6g12970 Tp6g13300 Tp6g14230 Tp6g14600 Tp6g15120 Tp6g15460 Tp6g15570 Tp6g16000
Tp6g16390 Tp6g16710 Tp6g17050 Tp6g17150 Tp6g17400 Tp6g17520 Tp6g17980 Tp6g17990 Tp6g18910 Tp6g19010 Tp6g19020 Tp6g19470 Tp6g19710 Tp6g20090 Tp6g20690 Tp6g21830 Tp6g21960 Tp6g22310 Tp6g22370 Tp6g22570 Tp6g22800 Tp6g22900 Tp6g22910 Tp6g23520 Tp6g23760
Tp6g24350 Tp6g24420 Tp6g24430 Tp6g24920 Tp6g25040 Tp6g25120 Tp6g25330 Tp6g25360 Tp6g25700 Tp6g25800 Tp6g26120 Tp6g26140 Tp6g26600 Tp6g26820 Tp6g27270 Tp6g27430 Tp6g27850 Tp6g27940 Tp6g28470 Tp6g28500 Tp6g28900 Tp6g29070 Tp6g29470 Tp6g29510 Tp6g29770
Tp6g29830 Tp6g30690 Tp6g30860 Tp6g31040 Tp6g32570 Tp6g34400 Tp6g34540 Tp6g34860 Tp6g34990 Tp6g35760 Tp6g36490 Tp6g36510 Tp6g36540 Tp6g36920 Tp6g37170 Tp6g37950 Tp6g38100 Tp6g38110 Tp6g38180 Tp6g38190 Tp6g38320 Tp6g38810 Tp6g38950 Tp6g39170 Tp6g39720
Tp6g40190 Tp6g40490 Tp6g40770 Tp6g40800 Tp7g00390 Tp7g03540 Tp7g07700 Tp7g11490 Tp7g12110 Tp7g12200 Tp7g12340 Tp7g13060 Tp7g13990 Tp7g14360 Tp7g16100 Tp7g16870 Tp7g17100 Tp7g17900 Tp7g17950 Tp7g18020 Tp7g18180 Tp7g18480 Tp7g18490 Tp7g18640 Tp7g19070
Tp7g19880 Tp7g20890 Tp7g21460 Tp7g21540 Tp7g21980 Tp7g22230 Tp7g23580 Tp7g23660 Tp7g23740 Tp7g23750 Tp7g24020 Tp7g24640 Tp7g24700 Tp7g24850 Tp7g25030 Tp7g25060 Tp7g25960 Tp7g25970 Tp7g27370 Tp7g27460 Tp7g27630 Tp7g28270 Tp7g28720 Tp7g28740 Tp7g28790
Tp7g28910 Tp7g29210 Tp7g30100 Tp7g30610 Tp7g31350 Tp7g31730 Tp7g31970 Tp7g32200 Tp7g32480 Tp7g33170 Tp7g33480 Tp7g35550 Tp7g35610 Tp7g35870 Tp7g35880 Tp7g36880 Tp7g37130 Tp7g37390 Tp7g37450
